AGORA2 Acidobacterium capsulatum ATCC 51196: Heme synthesis
Organism: Acidobacterium capsulatum ATCC 51196
10 reactions and 10 genes.

reaction | equation | compartment | EC | gene rule | PMID
G1SAT: glutamate-1-semialdehyde aminotransferase | L-Glutamate 1-semialdehyde ⇌ 5-Amino-4-oxopentanoate | cytosol | 5.4.3.8 | ACP_RS09900 | -
PPBNGS: Porphobilinogen Synthase | 2 5-Amino-4-oxopentanoate → 2 H2O + H+ + Porphobilinogen | cytosol | 4.2.1.24 | ACP_RS10425 | -
HMBS: Hydroxymethylbilane Synthase | H2O + 4 Porphobilinogen → Hydroxymethylbilane + 4 Ammonium | cytosol | 2.5.1.61, 4.3.1.8 | ACP_RS03410 | -
UPP3S: Uroporphyrinogen-Iii Synthase | Hydroxymethylbilane → H2O + Uroporphyrinogen III | cytosol | 4.2.1.75 | ACP_RS03405 | -
UPPDC1: Uroporphyrinogen Decarboxylase (Uroporphyrinogen Iii) | 4 H+ + Uroporphyrinogen III → 4 CO2 + Coproporphyrinogen III | cytosol | 4.1.1.37 | ACP_RS11570 | -
CPPPGO: Coproporphyrinogen Oxidase (O2 Required) | Coproporphyrinogen III + 2 H+ + O2 → 2 CO2 + 2 H2O + Protoporphyrinogen IX | cytosol | 1.3.3.3 | ACP_RS16710 | -
PPPH: protoporphyrin hydrolase | 3 O2 + 2 Protoporphyrinogen IX → 6 H2O + 2 Protoporphyrin | cytosol | 1.3.3.4 | ACP_RS11580 or ACP_RS12825 | -
FCLTc: Ferrochelatase, Cytosol | Fe2+ + Protoporphyrin → 2 H+ + Protoheme | cytosol | - | ACP_RS11575 | -
HEMEOS: Heme O synthase | Farnesyl diphosphate + H2O + Protoheme → Heme O + Diphosphate | cytosol | 2.5.1.- | ACP_RS04550 | -
UPPDC2b: uroporphyrinogen decarboxylase (uroporphyrinogen I) | UroporphyrinogenI + 4 H+ → 4 CO2 + Coproporphyrinogen I | cytosol | 4.1.1.37 | ACP_RS11570 | -